EMBL GEMs Celeribacter neptunius DSM 26471: NAD Metabolism
Organism: Celeribacter neptunius DSM 26471
5 reactions and 3 genes.
The model file names no subsystems; reactions are grouped by the subsystem or pathway that their identifiers have in BiGG, VMH, KEGG or MetaCyc, so a group may be only a fragment of its pathway.

1. Nicotinate-mononucleotide adenylyltransferase (NADS2), EC 6.3.5.1
   ATP + Deamino-NAD+ + L-Glutamine + H2O → AMP + L-Glutamate + H+ + NAD+ + Diphosphate  (cytosol)
   Genes: WP_090061766.1

2. Nicotinamide ribonucleotide phosphohydrolase (NMNHYD), EC 3.1.3.5
   H2O + NMN → Phosphate + N Ribosylnicotinamide C11H15N2O5  (cytosol)
   Genes: WP_090056348.1

3. Purine nucleoside phosphorylase (PNP), EC 2.4.2.1
   Phosphate + N Ribosylnicotinamide C11H15N2O5 ⇌ H+ + Nicotinamide + Alpha-D-Ribose 1-phosphate  (cytosol)
   Genes: WP_090060237.1

4. Nicotinate D-ribonucleotide synthase (ATP) (NICRNS), EC 2.7.1.173
   ATP + Nicotinate D-ribonucleoside → ADP + H+ + Nicotinate D-ribonucleotide  (cytosol)
   Genes: WP_090056348.1

5. 5'-nucleotidase (NT5C), EC 3.1.3.5
   H2O + Nicotinate D-ribonucleotide → Phosphate + Nicotinate D-ribonucleoside  (cytosol)